Organism: Lonicera japonica
Source: MapMan bin assignment (PLAZA 5.0)

Genes assigned to this bin (2):
- Lj1C790T8
- Lj3C1050G12

MapMan bin: Protein biosynthesis > aminoacyl-tRNA synthetase activities > threonine-tRNA ligase
Identifier: 17.2.19
Parent bin: Protein biosynthesis > aminoacyl-tRNA synthetase activities
